Organism: Vibrio cincinnatiensis DSM 19608. Proteins placed by automatic annotation (unreviewed entries).

Sub-pathway: L-leucine from 3-methyl-2-oxobutanoate
Step 1 of 4: 2-isopropylmalate synthase (EC 2.3.3.13). Genes: leuA (SAMN02745782_01574, A0A1T4P6H2)
  3-methyl-2-oxobutanoate + acetyl-CoA + H2O = (2S)-2-isopropylmalate + CoA + H(+) [RHEA:21524]
Step 2 of 4: 3-isopropylmalate dehydratase (EC 4.2.1.33). Genes: leuD (SAMN02745782_01571, A0A1T4P5X6), leuC (SAMN02745782_01572, A0A1T4P638)
  (2R,3S)-3-isopropylmalate = (2S)-2-isopropylmalate [RHEA:32287]
Step 3 of 4: 3-isopropylmalate dehydrogenase (EC 1.1.1.85). Genes: leuB (SAMN02745782_01573, A0A1T4P7X9)
  (2R,3S)-3-isopropylmalate + NAD(+) = 4-methyl-2-oxopentanoate + CO2 + NADH [RHEA:32271]
Step 4 of 4: branched-chain-amino-acid transaminase (EC 2.6.1.42). Genes: ilvE (SAMN02745782_03147, A0A1T4SBV8)
  L-leucine + 2-oxoglutarate = 4-methyl-2-oxopentanoate + L-glutamate [RHEA:18321]
  L-valine + 2-oxoglutarate = 3-methyl-2-oxobutanoate + L-glutamate [RHEA:24813]
  L-isoleucine + 2-oxoglutarate = (S)-3-methyl-2-oxopentanoate + L-glutamate [RHEA:24801]

Pathway: L-leucine biosynthesis (amino-acid biosynthesis) in Vibrio cincinnatiensis DSM 19608.
